MapMan bin: Amino acid metabolism > degradation > proline
Species: Petunia axillaris
Database: MapMan bin assignment (PLAZA 5.0)
Identifier: 4.2.3
Parent bin: Amino acid metabolism > degradation
Child terms with annotated genes: Amino acid metabolism > degradation > proline > proline dehydrogenase (2); Amino acid metabolism > degradation > proline > delta-1-pyrroline-5-carboxylate dehydrogenase (1)

Amino acid metabolism > degradation > proline > proline dehydrogenase (2):
Peaxi162Scf01056g00029 Peaxi162Scf01056g00030

Amino acid metabolism > degradation > proline > delta-1-pyrroline-5-carboxylate dehydrogenase (1):
Peaxi162Scf00013g00037
